Organism: Capnocytophaga granulosa. Proteins placed by automatic annotation (unreviewed entries).

Sub-pathway: acetyl-CoA from acetate
Step 1 of 2: acetate kinase (EC 2.7.2.1). Genes: ackA (SAMN05444420_10831, A0A1H2YWH9)
  acetate + ATP = acetyl phosphate + ADP [RHEA:11352]

Pathway: acetyl-CoA biosynthesis (metabolic intermediate biosynthesis) in Capnocytophaga granulosa.
